# Solute transport > channels > CorA family > metal cation transporter (CorA)

Organism: Ananas comosus
Source: MapMan bin assignment (PLAZA 5.0)

Genes assigned to this bin (4):
Aco006204, Aco008408, Aco027186, LOC109722588

Identifier: 24.3.3.2
Parent bin: Solute transport > channels > CorA family
